A KEGG organism pathway
Organism: Paucibacter sp. KCTC 42545 (Prokaryotes > Bacteria > Betaproteobacteria > Roseateles)
The steps and any description are KEGG's general ones. This genome's genes are matched to them by orthology.
Only part of this genome's gene assignments is listed here.

Interactions and regulation (reference wiring, genes placed by orthology)
Key: -> activation, -| inhibition, => induced expression, =| repressed expression, --- binding, -+- dissociation, ..> indirect effect, -/- lost interaction, ... state change.
AT984_22160 [ptsI] -> AT984_22150 [ptsH] (phosphorylation)
AT984_22150 [ptsH] -> AT984_06435 [ptsG] (phosphorylation)
AT984_06435 [ptsG] is linked to D-Glucose 6-phosphate (relation type not given)
AT984_22160 [ptsI] -> AT984_06430 [fruB]/AT984_22150 [ptsH] (phosphorylation)
D-Glucose is linked to AT984_06435 [ptsG] (relation type not given)
Nitrogen is linked to AT984_16615 [ptsN] (relation type not given)

Genes
AT984_06435: PTS glucose transporter subunit IIBC [K02779; EC 2.7.1.199]
AT984_22150: phosphocarrier protein HPr [K02784]
AT984_16615: PTS sugar transporter subunit IIA [K02806; EC 2.7.1.-]
AT984_22160: phosphoenolpyruvate--protein phosphotransferase [K08483; EC 2.7.3.9]
AT984_06430: PTS mannose transporter subunit IIC [K23993; EC 2.7.3.9, 2.7.1.202]

This pathway is Phosphotransferase system (PTS) - Paucibacter sp. KCTC 42545.
KEGG pathway pkt02060
Class: Environmental Information Processing > Membrane transport
